Glycine biosynthesis in Hydrogenivirga caldilitoris

Class: Amino-acid biosynthesis. Proteins placed by automatic annotation (unreviewed entries).

Sub-pathway: glycine from L-serine
Step 1 of 1: glycine hydroxymethyltransferase (EC 2.1.2.1). Genes: glyA (BCF55_0497, A0A497XPM7)
  (6R)-5,10-methylene-5,6,7,8-tetrahydrofolate + glycine + H2O = (6S)-5,6,7,8-tetrahydrofolate + L-serine [RHEA:15481]
